Bilateral Hearing Loss
Mus musculus, Rat Genome Database disease ontology annotations

Partial hearing loss in both ears.

Identifier: DOID:9006380
Parent terms: is a Hearing Loss
Child terms with annotated genes: IVIC syndrome (1); Forney Robinson Pascoe Syndrome (1)
Evidence codes: ISO sequence orthology

Genes annotated directly (6):
- Myo3a (myosin IIIA): ISO PMID:12032315
- Nefh (neurofilament, heavy polypeptide): disease progression, ISO PMID:27457532
- Otog (otogelin): ISO from ClinVar PMID:24033266
- Otogl (otogelin-like): ISO from ClinVar PMID:17576681
- Pou3f4 (POU domain, class 3, transcription factor 4): ISO from ClinVar PMID:19671658
- Slc26a4 (solute carrier family 26, member 4): ISO PMID:19645628

Further genes annotated to more specific terms (2):
- Map3k7 (mitogen-activated protein kinase kinase kinase 7)
- Sall4 (spalt like transcription factor 4)
